# Thiamine metabolism - Gordonia pseudamarae
KEGG pathway gpd00730
Organism: Gordonia pseudamarae (Prokaryotes > Bacteria > Actinomycetota > Gordonia)
Genes are placed on KEGG's reference pathway by orthology. The organism may not use every step.
Class: Metabolism > Metabolism of cofactors and vitamins

## Thiamine biosynthesis, prokaryotes, AIR (+ DXP/glycine) => TMP/TPP (module M00895, partly present)
1. Sulfur-carrier protein => Adenylyl-[sulfur-carrier protein]. Reaction R07459. No gene is listed for this step.
2. Adenylyl-[sulfur-carrier protein] => Thiocarboxy-[sulfur-carrier protein]. Reaction R07461. No gene is listed for this step.
3. New starting compound: Glycine => Iminoglycine. Glycine + Oxygen <=> Iminoglycine + Hydrogen peroxide (R07463, EC 1.4.3.19). Catalysed by glycine oxidase: GII33_02280.
4. 1-Deoxy-D-xylulose 5-phosphate + Iminoglycine + Thiocarboxy-[sulfur-carrier protein] => 2-[(2R,5Z)-2-Carboxy-4-methylthiazol-5(2H)-ylidene]ethyl phosphate. 1-Deoxy-D-xylulose 5-phosphate + Iminoglycine + Thiocarboxy-[sulfur-carrier protein] <=> 2-[(2R,5Z)-2-Carboxy-4-methylthiazol-5(2H)-ylidene]ethyl phosphate + Sulfur-carrier protein + 2 H2O (R10247, EC 2.8.1.10). Catalysed by thiazole synthase: thiG (GII33_02290).
5. 2-[(2R,5Z)-2-Carboxy-4-methylthiazol-5(2H)-ylidene]ethyl phosphate => 2-(2-Carboxy-4-methylthiazol-5-yl)ethyl phosphate. Reaction R09977. No gene is listed for this step.
6. New starting compound: Aminoimidazole ribotide => 4-Amino-2-methyl-5-(phosphooxymethyl)pyrimidine. Aminoimidazole ribotide + S-Adenosyl-L-methionine <=> 4-Amino-2-methyl-5-(phosphooxymethyl)pyrimidine + 5'-Deoxyadenosine + L-Methionine + Formate + CO (R03472, EC 4.1.99.17). Catalysed by phosphomethylpyrimidine synthase: thiC (GII33_20240).
7. 4-Amino-2-methyl-5-(phosphooxymethyl)pyrimidine => 4-Amino-5-hydroxymethyl-2-methylpyrimidine diphosphate. ATP + 4-Amino-2-methyl-5-(phosphooxymethyl)pyrimidine <=> ADP + 4-Amino-5-hydroxymethyl-2-methylpyrimidine diphosphate (R04509, EC 2.7.4.7). Catalysed by hydroxymethylpyrimidine/phosphomethylpyrimidine kinase: thiD (GII33_20245).
8. 4-Amino-5-hydroxymethyl-2-methylpyrimidine diphosphate + 2-(2-Carboxy-4-methylthiazol-5-yl)ethyl phosphate => Thiamin monophosphate. 4-Amino-5-hydroxymethyl-2-methylpyrimidine diphosphate + 2-(2-Carboxy-4-methylthiazol-5-yl)ethyl phosphate <=> Thiamin monophosphate + Diphosphate + CO2 (R10712, EC 2.5.1.3). Catalysed by thiamine-phosphate pyrophosphorylase: GII33_02270.
9. Thiamin monophosphate => Thiamin diphosphate. ATP + Thiamin monophosphate <=> ADP + Thiamin diphosphate (R00617, EC 2.7.4.16). Catalysed by thiamine-monophosphate kinase: thiL (GII33_14575).

## Thiamine salvage pathway, HMP/HET => TMP (module M00899, partly present)
1. 5-(2-Hydroxyethyl)-4-methylthiazole => 4-Methyl-5-(2-phosphooxyethyl)thiazole. Reaction R04448. No gene is listed for this step.
2. New starting compound: 4-Amino-5-hydroxymethyl-2-methylpyrimidine => 4-Amino-2-methyl-5-(phosphooxymethyl)pyrimidine. ATP + 4-Amino-5-hydroxymethyl-2-methylpyrimidine <=> ADP + 4-Amino-2-methyl-5-(phosphooxymethyl)pyrimidine (R03471, EC 2.7.1.49). Catalysed by hydroxymethylpyrimidine/phosphomethylpyrimidine kinase: thiD.
3. 4-Amino-2-methyl-5-(phosphooxymethyl)pyrimidine => 4-Amino-5-hydroxymethyl-2-methylpyrimidine diphosphate. Reaction R04509 (thiD), as in step 7 of module M00895.
4. 4-Amino-5-hydroxymethyl-2-methylpyrimidine diphosphate + 4-Methyl-5-(2-phosphooxyethyl)thiazole => Thiamin monophosphate. 4-Amino-5-hydroxymethyl-2-methylpyrimidine diphosphate + 4-Methyl-5-(2-phosphooxyethyl)thiazole <=> Diphosphate + Thiamin monophosphate (R03223, EC 2.5.1.3). Catalysed by thiamine-phosphate pyrophosphorylase: GII33_02270.

## Further reactions
  Thiamin monophosphate => Thiamine. Thiamin monophosphate + H2O <=> Thiamine + Orthophosphate (R02135, EC 3.1.3.100). Catalysed by ribosome biogenesis GTPase / thiamine phosphate phosphatase: rsgA (GII33_16780).
  Thiamin diphosphate => Thiamin monophosphate. Thiamin diphosphate + H2O <=> Thiamin monophosphate + Orthophosphate (R00615, EC 3.6.1.-). Catalysed by ribosome biogenesis GTPase / thiamine phosphate phosphatase: rsgA.
  Thiamin diphosphate => Thiamin triphosphate. Thiamin diphosphate + ADP <=> Thiamin triphosphate + AMP (R11319, EC 2.7.4.3). Catalysed by adenylate kinase: GII33_17060.
  D-Glyceraldehyde 3-phosphate + Pyruvate => 1-Deoxy-D-xylulose 5-phosphate. Pyruvate + D-Glyceraldehyde 3-phosphate <=> 1-Deoxy-D-xylulose 5-phosphate + CO2 (R05636, EC 2.2.1.7). Catalysed by 1-deoxy-D-xylulose-5-phosphate synthase: dxs (GII33_10060).
  [Enzyme]-cysteine + L-Cysteine => [Enzyme]-S-sulfanylcysteine. [Enzyme]-cysteine + L-Cysteine <=> [Enzyme]-S-sulfanylcysteine + L-Alanine (R07460, EC 2.8.1.7). Catalysed by cysteine desulfurase: GII33_14860.
